AGORA2 Desulfovibrio sp 3 1 syn3: genome-scale metabolic model of Desulfovibrio sp 3 1 syn3 (version 2.01)
AGORA2 reconstructs the metabolism of human-associated microbes: drafts from KBase/ModelSEED refined with the DEMETER pipeline (Heinken et al. 2023, PMID 36658342).

The model has 1210 reactions, 1102 metabolites and 653 genes. Metabolites by compartment: cytosol 876, extracellular space 113, periplasm 113.

Subsystems (reactions, genes):
- Transport, periplasmatic: 229, 0
- Glycerophospholipid metabolism: 137, 20
- Exchange/demand reaction: 130, 110
- Fatty acid synthesis: 115, 18
- Nucleotide interconversion: 56, 29
- Lipopolysaccharide biosynthesis: 29, 11
- Vitamin B12 metabolism: 28, 26
- Cell wall biosynthesis: 28, 17
- Valine, leucine, and isoleucine metabolism: 20, 13
- Reactions with no subsystem: 20, 4
- Glycolysis/gluconeogenesis: 19, 24
- Folate metabolism: 19, 12
- Peptide metabolism: 18, 3
- Glycine, serine, alanine, and threonine metabolism: 17, 20
- Methionine and cysteine metabolism: 16, 16
- NAD metabolism: 16, 14
- Pyruvate metabolism: 15, 20
- Ubiquinone and other terpenoid-quinone biosynthesis: 13, 11
- Vitamin B2 metabolism: 12, 12
- Lysine metabolism: 11, 13
- Arginine and proline metabolism: 11, 18
- Aminosugar metabolism: 11, 14
- Citric acid cycle: 11, 16
- CoA synthesis: 11, 9
- Purine synthesis: 11, 11
- Thiamine metabolism: 11, 14
- Histidine metabolism: 11, 11
- Phenylalanine metabolism: 11, 15
- Terpenoid backbone biosynthesis: 10, 6
- Glyoxylate and dicarboxylate metabolism: 10, 11
- Purine catabolism: 9, 6
- Pentose phosphate pathway: 9, 10
- Tryptophan metabolism: 9, 13
- Pyrimidine synthesis: 9, 17
- Alanine and aspartate metabolism: 8, 15
- Tyrosine metabolism: 6, 10
- Urea cycle: 6, 8
- Sulfur metabolism: 6, 13
- Drug metabolism: 6, 3
- Pyrimidine catabolism: 6, 3
- Glutamate metabolism: 6, 14
- Biotin metabolism: 5, 3
- Fructose and mannose metabolism: 5, 5
- Unassigned: 5, 4
- Vitamin B6 metabolism: 4, 7
- Glutathione metabolism: 4, 4
- Propanoate metabolism: 4, 6
- Heme synthesis: 4, 4
- Pentose and glucuronate interconversions: 3, 4
- Butanoate metabolism: 3, 2
- Tetrahydrobiopterin metabolism: 3, 2
- Nucleotide salvage pathway: 3, 3
- Inositol phosphate metabolism: 3, 1
- ROS detoxification: 3, 4
- Fatty acid oxidation: 2, 7
- Cholesterol metabolism: 2, 1
- Starch and sucrose metabolism: 2, 2
- Nucleotide sugar metabolism: 2, 2
- Galactose metabolism: 2, 5
- tRNA Charging: 2, 2
- Stickland reaction: 2, 0
- Others: 2, 2
- Aminobenzoate degradation: 1, 0
- Beta-alanine metabolism: 1, 1
- Benzoate degradation: 1, 1
- Methane metabolism: 1, 4
- Miscellaneous: 1, 0
- Aminophosphonate metabolism: 1, 1
- Oxidative phosphorylation: 1, 1
- Lipoate metabolism: 1, 1
- Selenoamino acid metabolism: 1, 1

Biomass reaction biomass525: 0.0078094 acyl carrier protein + 0.092476 Peptidoglycan polymer (n subunits) + 0.50006 L-alanine + 0.0078094 S-Adenosyl-L-methionine + 0.28827 L-arginine + 0.23468 L-asparagine + 0.23468 L-aspartate + 40.1701 ATP + 0.0078094 calcium(2+) + 0.0078094 Chloride + 0.0078094 Coenzyme A + 0.0078094 Co2+ + 0.025039 core oligosaccharide lipid A + 0.12988 CTP + 0.0078094 Cu2+ + 0.08898 L-cysteine + 0.011747 dATP + 0.011747 dCTP + 0.011747 dGTP + DNA replication + 0.02504 dTDP-L-rhamnose + 0.011747 dTTP + 0.0078094 Flavin adenine dinucleotide oxidized + 0.0078094 Fe2+ + 0.0078094 Fe3+ + 0.25601 L-glutamine + 0.25601 L-glutamate + 0.5958 Glycine + 0.2091 GTP + 34.7965 Water + 0.092623 L-histidine + 0.28255 L-isoleucine + 0.0078094 potassium + 0.43866 L-leucine + 0.33355 L-lysine + 0.14934 L-methionine + 0.0078094 magnesium + 0.0078094 Mn2+ + 0.0078094 Nicotinamide adenine dinucleotide + 0.0078094 Nicotinamide adenine dinucleotide phosphate + 0.18056 L-phenylalanine + 0.21543 L-proline + Protein biosynthesis + 0.0078094 Pyridoxal 5-phosphate + 0.0078094 Riboflavin + RNA transcription + 0.2097 L-serine + 0.0078094 sulfate + 0.24665 L-threonine + 0.055157 L-tryptophan + 0.13425 L-tyrosine + 0.092476 Undecaprenyl diphosphate + 0.14027 UTP + 0.4116 L-valine + 0.0078094 Zinc => 0.092476 Peptidoglycan polymer (n-1 subunits) + 40 ADP + 0.0078094 apoprotein + Produced biomass + 40 proton + 39.9922 hydrogenphosphate + 0.6024 Diphosphate